Pathway: Homologous recombination - Klebsiella pneumoniae subsp. pneumoniae KPNIH30
KEGG pathway kpw03440
Organism: Klebsiella pneumoniae subsp. pneumoniae KPNIH30 (Prokaryotes > Bacteria > Enterobacteria > Klebsiella)
The steps and any description are KEGG's general ones. This genome's genes are matched to them by orthology.
Class: Genetic Information Processing > Replication and repair

Genes
* KPNIH30_22095: ssDNA exonuclease RecJ [K07462; EC 3.1.-.-]
* KPNIH30_01560: single-stranded DNA-binding protein [K03111]
* KPNIH30_27570: single-stranded DNA-binding protein [K03111]
* recF (KPNIH30_26580): recombination protein F [K03629]
* recO (KPNIH30_20010): DNA repair protein RecO [K03584]
* recR (KPNIH30_06160): recombination protein RecR [K06187]
* recA (KPNIH30_20630): recombinase [K03553]
* KPNIH30_00125: DNA polymerase I [K02335; EC 2.7.7.7]
* ruvA (KPNIH30_17200): ATP-dependent DNA helicase RuvA [K03550]
* KPNIH30_17195: ATP-dependent DNA helicase RuvB [K03551; EC 5.6.2.4]
* ruvC (KPNIH30_17205): Holliday junction resolvase [K01159; EC 3.1.21.10]
* KPNIH30_26030: ATP-dependent DNA helicase RecG [K03655; EC 5.6.2.4]
* recB (KPNIH30_21590): exonuclease V subunit beta [K03582; EC 3.1.11.5]
* recC (KPNIH30_21600): exonuclease V subunit gamma [K03583; EC 3.1.11.5]
* recD (KPNIH30_21585): exonuclease V subunit alpha [K03581; EC 3.1.11.5]
* dnaE (KPNIH30_04885): DNA polymerase III subunit alpha [K02337; EC 2.7.7.7]
* KPNIH30_26585: DNA polymerase III subunit beta [K02338; EC 2.7.7.7]
* KPNIH30_06150: DNA polymerase III subunits gamma and tau [K02343; EC 2.7.7.7]
* holA (KPNIH30_07745): DNA polymerase III subunit delta [K02340; EC 2.7.7.7]
* KPNIH30_10385: DNA polymerase III subunit delta' [K02341; EC 2.7.7.7]
* KPNIH30_05050: DNA polymerase III subunit epsilon [K02342; EC 2.7.7.7]
* KPNIH30_17110: DNA polymerase III subunit theta [K02345; EC 2.7.7.7]
* KPNIH30_27535: DNA polymerase III subunit theta [K02345; EC 2.7.7.7]
* KPNIH30_02790: DNA polymerase III subunit chi [K02339; EC 2.7.7.7]
* KPNIH30_03665: DNA polymerase III subunit psi [K02344; EC 2.7.7.7]
* KPNIH30_00435: primosome assembly protein PriA [K04066; EC 5.6.2.4]
* KPNIH30_02405: primosomal replication protein N [K02686]
* KPNIH30_06135: primosomal replication protein N'' [K04067]
* KPNIH30_03575: primosomal protein DnaI [K02317]
